Glycerol degradation via glycerol kinase pathway in Arthrobacter psychrolactophilus

Class: Polyol metabolism. Proteins placed by automatic annotation (unreviewed entries).

Sub-pathway: sn-glycerol 3-phosphate from glycerol
Step 1 of 1: glycerol kinase (EC 2.7.1.30). Genes: glpK (CVS30_12895, A0A2V5IMY9)
  glycerol + ATP = sn-glycerol 3-phosphate + ADP + H(+) [RHEA:21644]
